Fatty acid biosynthesis in Prosthecobacter vanneervenii

Class: Lipid metabolism. Proteins placed by automatic annotation (unreviewed entries).

Member: enoyl-[acyl-carrier-protein] reductase (NADH) (EC 1.3.1.9); trans-2-enoyl-CoA reductase (NAD(+)) (EC 1.3.1.44). Genes: fabV (HNQ65_002950, A0A7W8DKQ0)
  a 2,3-saturated acyl-[ACP] + NAD(+) = a (2E)-enoyl-[ACP] + NADH + H(+) [RHEA:10240]
  a 2,3-saturated acyl-CoA + NAD(+) = a (2E)-enoyl-CoA + NADH + H(+) [RHEA:18177]
Member: beta-ketoacyl-[acyl-carrier-protein] synthase III (EC 2.3.1.180). Genes: fabH (HNQ65_000263, A0A7W8DI24)
  malonyl-[ACP] + acetyl-CoA + H(+) = 3-oxobutanoyl-[ACP] + CO2 + CoA [RHEA:12080]
Member: 3-oxoacyl-[acyl-carrier-protein] reductase (EC 1.1.1.100). Genes: HNQ65_000419 (A0A7W7Y7E5)
  a (3R)-hydroxyacyl-[ACP] + NADP(+) = a 3-oxoacyl-[ACP] + NADPH + H(+) [RHEA:17397]
Member: beta-ketoacyl-[acyl-carrier-protein] synthase I (EC 2.3.1.41); beta-ketoacyl-[acyl-carrier-protein] synthase II (EC 2.3.1.179). Genes: HNQ65_004536 (A0A7W7YEY6)
  a fatty acyl-[ACP] + malonyl-[ACP] + H(+) = a 3-oxoacyl-[ACP] + holo-[ACP] + CO2 [RHEA:22836]
  (9Z)-hexadecenoyl-[ACP] + malonyl-[ACP] + H(+) = 3-oxo-(11Z)-octadecenoyl-[ACP] + holo-[ACP] + CO2 [RHEA:55040]
Other members. Genes: acpP (HNQ65_000504, A0A7W8DIH5), HNQ65_001416 (A0A7W8DJ76)
